Organism: Mus musculus (translated from human by orthology)

Regulation collected from pathway and interaction resources:
Binding partners, no direction known: Gorasp2 [HuRI, IntAct; PMID 25416956, 32296183]; Zfp174 [HINT, HuRI; PMID 33961781]; Zfp202 [HINT, HPRD, IntAct; PMID 33961781, 10747874, 12444922, 20211142]; Zfp213 [HINT, HuRI, IntAct; PMID 33961781, 32296183]; Zfp397 [HINT, HuRI, IntAct, Lit-BM-17; PMID 33961781, 20211142, 32296183, 26186194]; Zfp449 [HuRI, IntAct; PMID 25416956, 32296183]; Zkscan4 [HINT, HuRI, IntAct; PMID 33961781, 25416956, 32296183]; Zkscan7 [HPRD, HuRI, IntAct, SPIKE; PMID 16189514, 25416956]; Znf24 [HINT, HPRD, HuRI, IntAct, SPIKE; PMID 33961781, 16189514, 32296183]; Znf263 [HINT, HPRD, HuRI, IntAct, SPIKE; PMID 33961781, 16189514, 32296183]; Znf394 [HINT, HuRI, IntAct; PMID 33961781, 32296183]; Znf496 [HINT, HuRI, IntAct; PMID 31403225, 32296183]; Zscan20 [HINT, HPRD, SPIKE; PMID 33961781, 16189514]; Zscan21 [HINT, HPRD; PMID 16540086, 33961781]; Zscan22 [HINT, HuRI, IntAct; PMID 33961781, 28514442, 32296183]

Target: Scand1
Identifier: Q2M4I6